Organism: Geofilum rubicundum JCM 15548. Proteins placed by automatic annotation (unreviewed entries).

Other members. Genes: JCM15548_13528 (A0A0E9M110)

Pathway: L-arabinan degradation (glycan metabolism) in Geofilum rubicundum JCM 15548.
